One subsystem of AGORA2 Alistipes onderdonkii ERR2230093, a genome-scale metabolic model of Alistipes onderdonkii ERR2230093, version 2.01: 13 reactions.

1. Chorismate pyruvate lyase, EC 4.1.3.40
   chorismate → 4-hydroxybenzoate + Pyruvate  (cytosol)

2. Hydroxybenzoate octaprenyltransferase, EC 2.5.1.39
   4-hydroxybenzoate + all-trans-Octaprenyl diphosphate → 3-Octaprenyl-4-hydroxybenzoate + Diphosphate  (cytosol)

3. Octaprenyl-hydroxybenzoate decarboxylase, EC 4.1.1.-
   3-Octaprenyl-4-hydroxybenzoate + H+ → 2-Octaprenylphenol + CO2  (cytosol)

4. 2-Octaprenylphenol hydroxylase (anaerobic)
   2-Octaprenylphenol + 2 ATP + 3 H2O + NAD+ → 2-Octaprenyl-6-hydroxyphenol + 2 ADP + 3 H+ + NADH + 2 phosphate  (cytosol)

5. 2-octaprenyl-6-hydroxyphenol methylase, EC 2.1.1.222, 2.1.1.64
   2-Octaprenyl-6-hydroxyphenol + S-Adenosyl-L-methionine → 2-Octaprenyl-6-methoxyphenol + S-Adenosyl-L-homocysteine + H+  (cytosol)

6. 2-octaprenyl-6-methoxyphenol hydroxylase (anaerobic), EC 1.14.13.-
   2-Octaprenyl-6-methoxyphenol + 2 ATP + 3 H2O + NAD+ → 2-Octaprenyl-6-methoxy-1,4-benzoquinol + 2 ADP + 3 H+ + NADH + 2 phosphate  (cytosol)

7. 2-Octaprenyl-6-methoxy-benzoquinol methylase, EC 2.1.1.201
   2-Octaprenyl-6-methoxy-1,4-benzoquinol + S-Adenosyl-L-methionine → 2-Octaprenyl-3-methyl-6-methoxy- 1,4-benzoquinol + S-Adenosyl-L-homocysteine + H+  (cytosol)

8. 2-Octaprenyl-3-methyl-6-methoxy-1,4-benzoquinol hydroxylase (anaerobic), EC 1.14.13.-
   2-Octaprenyl-3-methyl-6-methoxy- 1,4-benzoquinol + 2 ATP + 3 H2O + NAD+ → 2-Octaprenyl-3-methyl-5-hydroxy-6-methoxy-1,4-benzoquinol + 2 ADP + 3 H+ + NADH + 2 phosphate  (cytosol)

9. 3-Dimethylubiquinonol 3-methyltransferase, EC 2.1.1.64
   2-Octaprenyl-3-methyl-5-hydroxy-6-methoxy-1,4-benzoquinol + S-Adenosyl-L-methionine → S-Adenosyl-L-homocysteine + H+ + Ubiquinol-8  (cytosol)

10. S-adenosylmethione:2-demthylmenaquinone methyltransferase (menaquinone 7), reversed, EC 2.1.1.163
   S-Adenosyl-L-homocysteine + H+ + Menaquinone 7 → 2-Demethylmenaquinone 7 + S-Adenosyl-L-methionine  (cytosol)

11. 1,4-dihydroxy-2-naphthoate polyprenyltransferase, EC 2.5.1.74
   2-Demethylmenaquinone 7 + CO2 + NADH + Diphosphate → 1,4-Dihydroxy-2-naphthoate + all-trans-Heptaprenyl diphosphate + NAD+  (cytosol)

12. 1,4-dihydroxy-2-naphthoate octaprenyltransferase, EC 2.5.1.74
   1,4-Dihydroxy-2-naphthoate + H+ + all-trans-Octaprenyl diphosphate → 2-Demethylmenaquinol 8 + CO2 + Diphosphate  (cytosol)

13. S-adenosylmethione:2-demthylmenaquinole methyltransferase (menaquinone 8), EC 2.1.1.163
   2-Demethylmenaquinol 8 + S-Adenosyl-L-methionine → S-Adenosyl-L-homocysteine + H+ + Menaquinol 8  (cytosol)

Subsystem: Ubiquinone and other terpenoid-quinone biosynthesis